Pathway: Mismatch repair - Sarcophilus harrisii (Tasmanian devil)
KEGG pathway shr03430
Organism: Sarcophilus harrisii (Tasmanian devil) (Eukaryotes > Animals > Mammals > other Metatheria)
Projected from a reference pathway through KEGG orthologs, so not all of it need apply to this organism.
Class: Genetic Information Processing > Replication and repair

Genes
SSBP1 (100931778): single-stranded DNA-binding protein, mitochondrial [K03111]
PMS2 (100920960): mismatch repair endonuclease PMS2 isoform X1 [K10858]
MLH1 (100931562): DNA mismatch repair protein Mlh1 [K08734]
MSH6 (100919645): DNA mismatch repair protein Msh6 [K08737]
MSH2 (100928256): DNA mismatch repair protein Msh2 [K08735]
MSH3 (100916871): DNA mismatch repair protein Msh3 isoform X1 [K08736]
MLH3 (100930918): DNA mismatch repair protein Mlh3 isoform X1 [K08739]
RFC1 (105750917): replication factor C subunit 1 [K10754]
RFC2 (100914917): replication factor C subunit 2 [K10755]
RFC4 (100920981): replication factor C subunit 4 [K10755]
RFC3 (100917156): replication factor C subunit 3 [K10756]
RFC5 (100918441): replication factor C subunit 5 [K10756]
PCNA (100924873): proliferating cell nuclear antigen [K04802]
EXO1 (100914307): exonuclease 1 isoform X1 [K10746; EC 3.1.-.-]
RPA1 (100928826): replication protein A 70 kDa DNA-binding subunit [K07466]
RPA2 (100926823): replication protein A 32 kDa subunit [K10739]
RPA3 (100933165): replication protein A 14 kDa subunit [K10740]
POLD1 (100929827): DNA polymerase delta catalytic subunit [K02327; EC 2.7.7.7]
POLD2 (100917640): DNA polymerase delta subunit 2 [K02328]
POLD3 (100917934): DNA polymerase delta subunit 3 isoform X1 [K03504]
POLD4 (100914079): DNA polymerase delta subunit 4 [K03505]
LIG1 (100927773): DNA ligase 1 isoform X1 [K10747; EC 6.5.1.1, 6.5.1.6, 6.5.1.7]
